Organism: Calidris pygmaea. Proteins placed by automatic annotation (unreviewed entries).

Sub-pathway: nicotinamide D-ribonucleotide from 5-phospho-alpha-D-ribose 1-diphosphate and nicotinamide
Step 1 of 1: nicotinamide phosphoribosyltransferase (EC 2.4.2.12). Genes: ENSCPGG00000011747.1 (A0A8C3K455)
  beta-nicotinamide D-ribonucleotide + diphosphate = 5-phospho-alpha-D-ribose 1-diphosphate + nicotinamide + H(+) [RHEA:16149]

Sub-pathway: nicotinate D-ribonucleotide from nicotinate
Step 1 of 1: nicotinate phosphoribosyltransferase (EC 6.3.4.21). Genes: ENSCPGG00000001163.1 (A0A8C3J179)
  5-phospho-alpha-D-ribose 1-diphosphate + nicotinate + ATP + H2O = nicotinate beta-D-ribonucleotide + ADP + phosphate + diphosphate [RHEA:36163]

Sub-pathway: deamido-NAD(+) from nicotinate D-ribonucleotide
Step 1 of 1: nicotinate-nucleotide adenylyltransferase (EC 2.7.7.18); nicotinamide-nucleotide adenylyltransferase (EC 2.7.7.1). Genes: ENSCPGG00000001716.1 (A0A8C3J2W6), ENSCPGG00000006914.1 (A0A8C3JRI3), ENSCPGG00000011214.1 (A0A8C3JYU9)
  nicotinate beta-D-ribonucleotide + ATP + H(+) = deamido-NAD(+) + diphosphate [RHEA:22860]
  beta-nicotinamide D-ribonucleotide + ATP + H(+) = diphosphate + NAD(+) [RHEA:21360]

Sub-pathway: NAD(+) from deamido-NAD(+) (L-Gln route)
Step 1 of 1: NAD(+) synthase (glutamine-hydrolyzing) (EC 6.3.5.1). Genes: ENSCPGG00000001906.1 (A0A8C3J4W0)
  deamido-NAD(+) + L-glutamine + ATP + H2O = L-glutamate + AMP + diphosphate + NAD(+) + H(+) [RHEA:24384]

Sub-pathway: quinolinate from L-kynurenine
Step 1 of 3: kynurenine 3-monooxygenase (EC 1.14.13.9). Genes: KMO (A0A8C3JUZ3)
  L-kynurenine + NADPH + O2 + H(+) = 3-hydroxy-L-kynurenine + NADP(+) + H2O [RHEA:20545]
Step 2 of 3: kynureninase (EC 3.7.1.3). Genes: KYNU (A0A8C3KDE2)
  L-kynurenine + H2O = anthranilate + L-alanine + H(+) [RHEA:16813]
  3-hydroxy-L-kynurenine + H2O = 3-hydroxyanthranilate + L-alanine + H(+) [RHEA:25143]
Step 2 of 3: kynureninase (EC 3.7.1.3). Genes: KYNU (A0A8C3KI24)
  3-hydroxy-L-kynurenine + H2O = 3-hydroxyanthranilate + L-alanine + H(+) [RHEA:25143]
  L-kynurenine + H2O = anthranilate + L-alanine + H(+) [RHEA:16813]
Step 3 of 3: 3-hydroxyanthranilate 3,4-dioxygenase (EC 1.13.11.6). Genes: HAAO (A0A8C3KVR7)
  3-hydroxyanthranilate + O2 = (2Z,4Z)-2-amino-3-carboxymuconate 6-semialdehyde [RHEA:17953]

Pathway: NAD(+) biosynthesis (cofactor biosynthesis) in Calidris pygmaea.
